Organism: Haloarcula marismortui ATCC 43049. Proteins placed by automatic annotation (unreviewed entries).

Sub-pathway: protein N(6)-(lipoyl)lysine from octanoyl-[acyl-carrier-protein]
Step 2 of 2: lipoyl synthase (EC 2.8.1.8). Genes: lipA (rrnAC2959, Q5UYG1)
  [[Fe-S] cluster scaffold protein carrying a second [4Fe-4S](2+) cluster] + N(6)-octanoyl-L-lysyl-[protein] + 2 oxidized [2Fe-2S]-[ferredoxin] + 2 S-adenosyl-L-methionine + 4 H(+) = [[Fe-S] cluster scaffold protein] + N(6)-[(R)-dihydrolipoyl]-L-lysyl-[protein] + 4 Fe(3+) + 2 hydrogen sulfide + 2 5'-deoxyadenosine + 2 L-methionine + 2 reduced [2Fe-2S]-[ferredoxin] [RHEA:16585]

Pathway: protein lipoylation via endogenous pathway (protein modification) in Haloarcula marismortui ATCC 43049.
